Glycine biosynthesis in Halodesulfurarchaeum formicicum

Class: Amino-acid biosynthesis. Proteins placed by automatic annotation (unreviewed entries).

Sub-pathway: glycine from L-serine
Step 1 of 1: glycine hydroxymethyltransferase (EC 2.1.2.1). Genes: glyA (HSR6_0697, A0A1D8S3D9)
  (6R)-5,10-methylene-5,6,7,8-tetrahydrofolate + glycine + H2O = (6S)-5,6,7,8-tetrahydrofolate + L-serine [RHEA:15481]
